AGORA2 Haemophilus parahaemolyticus HK385: Transport, periplasmatic (part 1 of 2)
Organism: Haemophilus parahaemolyticus HK385
261 reactions.
Reactions are grouped by the subsystem they have in other AGORA2 strains.

reaction | equation | compartment | EC | gene rule | PMID
26DAP_Mtex: meso-2,6-Diaminoheptanedioate diffusion extracellular to periplasm | meso-2,6-Diaminoheptanedioate [extracellular] <-> meso-2,6-Diaminoheptanedioate [periplasm] | several | - | - | -
26DAPt2rpp: meso-2,6-Diaminoheptanedioate transport via proton symport, reversible, periplasmatic | meso-2,6-Diaminoheptanedioate [periplasm] + H+ [periplasm] <-> meso-2,6-Diaminoheptanedioate [cytoplasm] + H+ [cytoplasm] | several | - | - | -
5FURAtex: 5-Fluorouracil diffusion extracellular to periplasm | 5-Fluorouracil [extracellular] <-> 5-Fluorouracil [periplasm] | several | - | - | -
5FURAtpp: 5-Fluorouracil transport via Faciliated Diffusion, periplasmatic | 5-Fluorouracil [periplasm] <-> 5-Fluorouracil [cytoplasm] | several | - | - | -
7A_CZPtex: 7-Aminoclonazepam diffusion extracellular to periplasm | 7-Aminoclonazepam [extracellular] <-> 7-Aminoclonazepam [periplasm] | several | - | - | -
t7ACZPpp: 7-Aminoclonazepam transport, reversible, hypothetical reaction, periplasmatic | 7-Aminoclonazepam [periplasm] <-> 7-Aminoclonazepam [cytoplasm] | several | - | - | -
ACALDtex: acetaldehyde diffusion extracellular to periplasm | Acetaldehyde [extracellular] <-> Acetaldehyde [periplasm] | several | - | - | -
ACALDtpp: Acetaldehyde Reversible Transport, periplasmatic | Acetaldehyde [periplasm] <-> Acetaldehyde [cytoplasm] | several | - | - | -
ACGAMtex: N-acetyl-D-glucosamine diffusion extracellular to periplasm | N-acetyl-D-glucosamine [extracellular] <-> N-acetyl-D-glucosamine [periplasm] | several | - | - | -
ACGAptspp: N-Acetyl-D-glucosamine transport via PEP:Pyr PTS, periplasmatic | N-acetyl-D-glucosamine [periplasm] + Phosphoenolpyruvate [cytoplasm] -> N-acetyl-D-glucosamine 6-phosphate(2-) [cytoplasm] + Pyruvate [cytoplasm] | several | - | - | -
ACtex: acetate diffusion extracellular to periplasm | Acetate [extracellular] <-> Acetate [periplasm] | several | - | - | -
ACtrpp: acetate transporter, periplasmatic | Acetate [periplasm] <-> Acetate [cytoplasm] | several | - | - | -
AHCYStex: S-Adenosyl-L-homocysteine diffusion extracellular to periplasm | S-Adenosyl-L-homocysteine [extracellular] <-> S-Adenosyl-L-homocysteine [periplasm] | several | - | - | -
AHCYStspp: Transport of S-adenosyl-L-homocysteine, secretion, periplasmatic | S-Adenosyl-L-homocysteine [cytoplasm] -> S-Adenosyl-L-homocysteine [periplasm] | several | - | - | -
AKGtex: 2-Oxoglutarate diffusion extracellular to periplasm | 2-Oxoglutarate [extracellular] <-> 2-Oxoglutarate [periplasm] | several | - | - | -
AKGt2rpp: 2-oxoglutarate reversible transport via symport, periplasmatic | 2-Oxoglutarate [periplasm] + H+ [periplasm] <-> 2-Oxoglutarate [cytoplasm] + H+ [cytoplasm] | several | - | - | -
ALAASPtex: L-alanyl-L-aspartate diffusion extracellular to periplasm | L-alanyl-L-aspartate [extracellular] <-> L-alanyl-L-aspartate [periplasm] | several | - | - | -
ALAASPabcpp: L-alanyl-L-aspartate transport via ABC system, periplasmatic | L-alanyl-L-aspartate [periplasm] + ATP [cytoplasm] + H2O [cytoplasm] -> ADP [cytoplasm] + L-alanyl-L-aspartate [cytoplasm] + H+ [cytoplasm] + phosphate [cytoplasm] | several | - | - | -
ALAGLNtex: L-alanyl-L-glutamine diffusion extracellular to periplasm | L-alanyl-L-glutamine [extracellular] <-> L-alanyl-L-glutamine [periplasm] | several | - | - | -
ALAGLNabcpp: L-alanyl-L-glutamine transport via ABC system, periplasmatic | L-alanyl-L-glutamine [periplasm] + ATP [cytoplasm] + H2O [cytoplasm] -> ADP [cytoplasm] + L-alanyl-L-glutamine [cytoplasm] + H+ [cytoplasm] + phosphate [cytoplasm] | several | - | - | -
ALAGLUtex: L-alanyl-L-glutamate diffusion extracellular to periplasm | L-alanyl-L-glutamate [extracellular] <-> L-alanyl-L-glutamate [periplasm] | several | - | - | -
ALAGLUabcpp: L-alanyl-L-glutamate transport via ABC system, periplasmatic | L-alanyl-L-glutamate [periplasm] + ATP [cytoplasm] + H2O [cytoplasm] -> ADP [cytoplasm] + L-alanyl-L-glutamate [cytoplasm] + H+ [cytoplasm] + phosphate [cytoplasm] | several | - | - | -
ALAGLYtex: L-alanylglycine diffusion extracellular to periplasm | L-alanylglycine [extracellular] <-> L-alanylglycine [periplasm] | several | - | - | -
ALAGLYabcpp: L-alanylglycine transport via ABC system, periplasmatic | L-alanylglycine [periplasm] + ATP [cytoplasm] + H2O [cytoplasm] -> ADP [cytoplasm] + L-alanylglycine [cytoplasm] + H+ [cytoplasm] + phosphate [cytoplasm] | several | - | - | -
ALAHIStex: L-alanyl-L-histidine diffusion extracellular to periplasm | L-alanyl-L-histidine [extracellular] <-> L-alanyl-L-histidine [periplasm] | several | - | - | -
ALAHISabcpp: L-alanyl-L-histidine transport via ABC system, periplasmatic | L-alanyl-L-histidine [periplasm] + ATP [cytoplasm] + H2O [cytoplasm] -> ADP [cytoplasm] + L-alanyl-L-histidine [cytoplasm] + H+ [cytoplasm] + phosphate [cytoplasm] | several | - | - | -
ALALEUtex: L-alanyl-L-leucine diffusion extracellular to periplasm | L-alanyl-L-leucine [extracellular] <-> L-alanyl-L-leucine [periplasm] | several | - | - | -
ALALEUabcpp: L-alanyl-L-leucine transport via ABC system, periplasmatic | L-alanyl-L-leucine [periplasm] + ATP [cytoplasm] + H2O [cytoplasm] -> ADP [cytoplasm] + L-alanyl-L-leucine [cytoplasm] + H+ [cytoplasm] + phosphate [cytoplasm] | several | - | - | -
ALATHRtex: L-alanyl-L-threonine diffusion extracellular to periplasm | L-alanyl-L-threonine [extracellular] <-> L-alanyl-L-threonine [periplasm] | several | - | - | -
ALATHRabcpp: L-alanyl-L-threonine transport via ABC system, periplasmatic | L-alanyl-L-threonine [periplasm] + ATP [cytoplasm] + H2O [cytoplasm] -> ADP [cytoplasm] + L-alanyl-L-threonine [cytoplasm] + H+ [cytoplasm] + phosphate [cytoplasm] | several | - | - | -
ALA_Ltex: L-alanine diffusion extracellular to periplasm | L-alanine [extracellular] <-> L-alanine [periplasm] | several | - | - | -
ALAt2rpp: L-Alanine Reversible Transport via Proton Symport, periplasmatic | L-alanine [periplasm] + H+ [periplasm] <-> L-alanine [cytoplasm] + H+ [cytoplasm] | several | - | - | -
ANZPtex: 7-Amino Nitrozepam diffusion extracellular to periplasm | 7-Amino Nitrozepam [extracellular] <-> 7-Amino Nitrozepam [periplasm] | several | - | - | -
tANZPpp: 7-Amino Nitrozepam transport, reversible, hypothetical reaction, periplasmatic | 7-Amino Nitrozepam [periplasm] <-> 7-Amino Nitrozepam [cytoplasm] | several | - | - | -
ARBTtex: Arbutin diffusion extracellular to periplasm | Arbutin [extracellular] <-> Arbutin [periplasm] | several | - | - | -
ARBTptspp: arbutin transport via PEP:Pyr PTS, periplasmatic | Arbutin [periplasm] + Phosphoenolpyruvate [cytoplasm] -> Arbutin 6-phosphate [cytoplasm] + Pyruvate [cytoplasm] | several | - | - | -
ARG_Ltex: L-arginine diffusion extracellular to periplasm | L-arginine [extracellular] <-> L-arginine [periplasm] | several | - | - | -
ARGabcpp: L-arginine transport via ABC system, periplasmatic | L-arginine [periplasm] + ATP [cytoplasm] + H2O [cytoplasm] -> ADP [cytoplasm] + L-arginine [cytoplasm] + H+ [cytoplasm] + phosphate [cytoplasm] | several | 3.6.3.21 | - | -
ASN_Ltex: L-asparagine diffusion extracellular to periplasm | L-asparagine [extracellular] <-> L-asparagine [periplasm] | several | - | - | -
ASNt2rpp: L-asparagine reversible transport via proton symport, periplasmatic | L-asparagine [periplasm] + H+ [periplasm] <-> L-asparagine [cytoplasm] + H+ [cytoplasm] | several | - | - | -
ASP_Ltex: L-aspartate diffusion extracellular to periplasm | L-aspartate [extracellular] <-> L-aspartate [periplasm] | several | - | - | -
ASPt2_2ipp: Aspartate transport via proton symport (2 H) irreversible, periplasmatic | L-aspartate [periplasm] + 2 H+ [periplasm] -> L-aspartate [cytoplasm] + 2 H+ [cytoplasm] | several | - | - | -
ASPt2_3pp: L-asparate transport via proton symport (3 H), periplasmatic | L-aspartate [periplasm] + 3 H+ [periplasm] -> L-aspartate [cytoplasm] + 3 H+ [cytoplasm] | several | - | - | -
BUTSO3tex: butanesulfonate diffusion extracellular to periplasm | butanesulfonate [extracellular] <-> butanesulfonate [periplasm] | several | - | - | -
BUTSO3abcpp: butanesulfonate transport via ABC system, periplasmatic | ATP [cytoplasm] + butanesulfonate [periplasm] + H2O [cytoplasm] -> ADP [cytoplasm] + butanesulfonate [cytoplasm] + H+ [cytoplasm] + phosphate [cytoplasm] | several | - | - | -
CA2tex: calcium(2+) diffusion extracellular to periplasm | calcium(2+) [extracellular] <-> calcium(2+) [periplasm] | several | 3.6.3.8 | - | -
CAt4ipp: Calcium transport via proton antiport, irreversible, periplasmatic | calcium(2+) [periplasm] + H+ [cytoplasm] -> calcium(2+) [cytoplasm] + H+ [periplasm] | several | - | - | -
CD2abc1pp: cadmium transport out via ABC system, periplasmatic | ATP [cytoplasm] + Cadmium [cytoplasm] + H2O [cytoplasm] -> ADP [cytoplasm] + Cadmium [periplasm] + H+ [cytoplasm] + phosphate [cytoplasm] | several | - | - | -
CD2t6rpp: cadmium transport out via antiport, reversible, periplasmatic | Cadmium [cytoplasm] + H+ [periplasm] + potassium [periplasm] <-> Cadmium [periplasm] + H+ [cytoplasm] + potassium [cytoplasm] | several | - | - | -
CD2tex: Cadmium diffusion extracellular to periplasm | Cadmium [extracellular] <-> Cadmium [periplasm] | several | - | - | -
Kt1rpp: potassium transport via uniport reversible (facilitated diffusion), periplasmatic | potassium [periplasm] <-> potassium [cytoplasm] | several | - | - | -
Kt3pp: potassium proton antiporter irreversible, periplasmatic | H+ [periplasm] + potassium [cytoplasm] -> H+ [cytoplasm] + potassium [periplasm] | several | - | - | -
Ktex: potassium diffusion extracellular to periplasm | potassium [extracellular] <-> potassium [periplasm] | several | - | - | -
ZN2t4pp: ZN2t4, periplasmatic | H+ [periplasm] + potassium [periplasm] + Zinc [cytoplasm] <-> H+ [cytoplasm] + potassium [cytoplasm] + Zinc [periplasm] | several | - | - | -
ZN2tex: Zinc diffusion extracellular to periplasm | Zinc [extracellular] <-> Zinc [periplasm] | several | - | - | -
ZNabcpp: zinc transport via ABC system, periplasmatic | ATP [cytoplasm] + H2O [cytoplasm] + Zinc [periplasm] -> ADP [cytoplasm] + H+ [cytoplasm] + phosphate [cytoplasm] + Zinc [cytoplasm] | several | 3.6.3.5 | - | -
CGLYtex: L-cysteinylglycine diffusion extracellular to periplasm | L-cysteinylglycine [extracellular] <-> L-cysteinylglycine [periplasm] | several | - | - | -
CGLYabcpp: L-cysteinylglycine transport via ABC system, periplasmatic | ATP [cytoplasm] + L-cysteinylglycine [periplasm] + H2O [cytoplasm] -> ADP [cytoplasm] + L-cysteinylglycine [cytoplasm] + H+ [cytoplasm] + phosphate [cytoplasm] | several | - | - | -
CHLPHNCLtex: Chloramphenicol diffusion extracellular to periplasm | Chloramphenicol [extracellular] <-> Chloramphenicol [periplasm] | several | - | - | -
tCAPpp: Chloramphenicol transport, reversible, hypothetical reaction, periplasmatic | Chloramphenicol [periplasm] <-> Chloramphenicol [cytoplasm] | several | - | - | -
CHOLtex: Choline diffusion extracellular to periplasm | Choline [extracellular] <-> Choline [periplasm] | several | - | - | -
CHLt2rpp: choline transport via proton symport, reversible, periplasmatic | Choline [periplasm] + H+ [periplasm] <-> Choline [cytoplasm] + H+ [cytoplasm] | several | - | - | -
CITtex: Citrate diffusion extracellular to periplasm | Citrate [extracellular] <-> Citrate [periplasm] | several | - | - | -
FEDCabcpp: iron (III) dicitrate transport via ABC system, periplasmatic | ATP [cytoplasm] + 2 Citrate [periplasm] + Fe3+ [periplasm] + H2O [cytoplasm] -> ADP [cytoplasm] + 2 Citrate [cytoplasm] + Fe3+ [cytoplasm] + H+ [cytoplasm] + phosphate [cytoplasm] | several | - | - | -
CLtex: Chloride diffusion extracellular to periplasm | Chloride [extracellular] <-> Chloride [periplasm] | several | - | - | -
r2137pp: Major Facilitator(MFS) TCDB:2.A.1.14.6, periplasmatic | Chloride [periplasm] <-> Chloride [cytoplasm] | several | - | - | -
CO2tex: carbon dioxide diffusion extracellular to periplasm | CO2 [extracellular] <-> CO2 [periplasm] | several | - | - | -
CO2tpp: CO2 Transporter via Diffusion, periplasmatic | CO2 [periplasm] <-> CO2 [cytoplasm] | several | - | - | -
COBALT2tex: Co2+ diffusion extracellular to periplasm | Co2+ [extracellular] <-> Co2+ [periplasm] | several | - | - | -
COBALTt5pp: cobalt transport in/out via permease (no H+), periplasmatic | Co2+ [cytoplasm] <-> Co2+ [periplasm] | several | - | - | -
CU2tex: Cu2+ diffusion extracellular to periplasm | Cu2+ [extracellular] <-> Cu2+ [periplasm] | several | - | - | -
Cuabcpp: Copper transport via ABC system, periplasmatic | ATP [cytoplasm] + Cu2+ [periplasm] + H2O [cytoplasm] -> ADP [cytoplasm] + Cu2+ [cytoplasm] + H+ [cytoplasm] + phosphate [cytoplasm] | several | - | - | -
Cut1pp: Copper export via ATPase, periplasmatic | ATP [cytoplasm] + Cu2+ [cytoplasm] + H2O [cytoplasm] -> ADP [cytoplasm] + Cu2+ [periplasm] + H+ [cytoplasm] + phosphate [cytoplasm] | several | - | - | -
CZPtex: Clonazepam diffusion extracellular to periplasm | Clonazepam [extracellular] <-> Clonazepam [periplasm] | several | - | - | -
tCZPpp: Clonazepam transport, reversible, hypothetical reaction, periplasmatic | Clonazepam [periplasm] <-> Clonazepam [cytoplasm] | several | - | - | -
DFDCYTDtex: Gemcitabine diffusion extracellular to periplasm | Gemcitabine [extracellular] <-> Gemcitabine [periplasm] | several | - | - | -
DFDCYTDDepp: Cytidine Deaminase (Gemcitabine), periplasmatic | Gemcitabine + H2O + H+ -> 2,2-Difluorodeoxyuridine + Ammonium | periplasm | - | - | -
DFDURItex: 2,2-Difluorodeoxyuridine diffusion extracellular to periplasm | 2,2-Difluorodeoxyuridine [extracellular] <-> 2,2-Difluorodeoxyuridine [periplasm] | several | - | - | -
ETHSO3tex: ethanesulfonate diffusion extracellular to periplasm | ethanesulfonate [extracellular] <-> ethanesulfonate [periplasm] | several | - | - | -
ETHSO3abcpp: ethanesulfonate transport via ABC system, periplasmatic | ATP [cytoplasm] + ethanesulfonate [periplasm] + H2O [cytoplasm] -> ADP [cytoplasm] + ethanesulfonate [cytoplasm] + H+ [cytoplasm] + phosphate [cytoplasm] | several | - | - | -
ETOHtex: ethanol diffusion extracellular to periplasm | Ethanol [extracellular] <-> Ethanol [periplasm] | several | - | - | -
ETOHt2rpp: ethanol reversible transport via proton symport, periplasmatic | Ethanol [periplasm] + H+ [periplasm] <-> Ethanol [cytoplasm] + H+ [cytoplasm] | several | - | - | -
FCSNtex: 5-Fluorocytosine diffusion extracellular to periplasm | 5-Fluorocytosine [extracellular] <-> 5-Fluorocytosine [periplasm] | several | - | - | -
FCSNtpp: 5-fluorocytosine transport via Faciliated Diffusion, periplasmatic | 5-Fluorocytosine [periplasm] <-> 5-Fluorocytosine [cytoplasm] | several | - | - | -
FE2tex: Fe2+ diffusion extracellular to periplasm | Fe2+ [extracellular] <-> Fe2+ [periplasm] | several | - | - | -
FE2abcpp: iron (II) transport via ABC system, periplasmatic | ATP [cytoplasm] + Fe2+ [periplasm] + H2O [cytoplasm] -> ADP [cytoplasm] + Fe2+ [cytoplasm] + H+ [cytoplasm] + phosphate [cytoplasm] | several | - | - | -
FE3tex: Fe3+ diffusion extracellular to periplasm | Fe3+ [extracellular] <-> Fe3+ [periplasm] | several | - | - | -
FE3abcpp: iron (III) transport via ABC system, periplasmatic | ATP [cytoplasm] + Fe3+ [periplasm] + H2O [cytoplasm] -> ADP [cytoplasm] + Fe3+ [cytoplasm] + H+ [cytoplasm] + phosphate [cytoplasm] | several | 3.6.3.30 | - | -
FOLtex: Folate diffusion extracellular to periplasm | Folate [extracellular] <-> Folate [periplasm] | several | - | - | -
FOLtpp: FOLt, periplasmatic | Folate [periplasm] + H+ [periplasm] <-> Folate [cytoplasm] + H+ [cytoplasm] | several | - | - | -
FORtex: Formate diffusion extracellular to periplasm | Formate [extracellular] <-> Formate [periplasm] | several | - | - | -
FORt2rpp: formate transport in via proton symport, periplasmatic | Formate [periplasm] + H+ [periplasm] <-> Formate [cytoplasm] + H+ [cytoplasm] | several | - | - | -
FRUtex: D-Fructose diffusion extracellular to periplasm | D-Fructose [extracellular] <-> D-Fructose [periplasm] | several | - | - | -
FRUptspp: D-fructose transport via PEP:Pyr PTS, periplasmatic | D-Fructose [periplasm] + Phosphoenolpyruvate [cytoplasm] -> D-Fructose 1-phosphate [cytoplasm] + Pyruvate [cytoplasm] | several | - | - | -
FUMtex: Fumarate diffusion extracellular to periplasm | Fumarate [extracellular] <-> Fumarate [periplasm] | several | - | - | -
FUMt2_2pp: Fumarate transport via proton symport (2 H), periplasmatic | Fumarate [periplasm] + 2 H+ [periplasm] -> Fumarate [cytoplasm] + 2 H+ [cytoplasm] | several | - | - | -
FUMtpp: Fumarate transport via diffusion, periplasmatic | Fumarate [cytoplasm] <-> Fumarate [periplasm] | several | - | - | -
FUMt2pp: fumarate irreversible transport via symport, periplasmatic | Fumarate [periplasm] + H+ [periplasm] -> Fumarate [cytoplasm] + H+ [cytoplasm] | several | - | - | -
GALTtex: galactitol diffusion extracellular to periplasm | galactitol [extracellular] <-> galactitol [periplasm] | several | - | - | -
GALTptspp: Galactitol transport via PEP:Pyr PTS, periplasmatic | galactitol [periplasm] + Phosphoenolpyruvate [cytoplasm] -> Galactitol 1-phosphate [cytoplasm] + Pyruvate [cytoplasm] | several | - | - | -
GALtex: D-Galactose diffusion extracellular to periplasm | D-Galactose [extracellular] <-> D-Galactose [periplasm] | several | - | - | -
GALabcpp: D-galactose transport via ABC system, periplasmatic | ATP [cytoplasm] + D-Galactose [periplasm] + H2O [cytoplasm] -> ADP [cytoplasm] + D-Galactose [cytoplasm] + H+ [cytoplasm] + phosphate [cytoplasm] | several | 3.6.3.17 | - | -
GAMtex: D-Glucosamine diffusion extracellular to periplasm | D-Glucosamine [extracellular] <-> D-Glucosamine [periplasm] | several | - | - | -
GAMptspp: D-glucosamine transport via PEP:Pyr PTS, periplasmatic | D-Glucosamine [periplasm] + Phosphoenolpyruvate [cytoplasm] -> D-Glucosamine 6-phosphate [cytoplasm] + Pyruvate [cytoplasm] | several | - | - | -
GLC_Dtex: D-glucose diffusion extracellular to periplasm | D-glucose [extracellular] <-> D-glucose [periplasm] | several | - | - | -
GLCptspp: D-glucose transport via PEP:Pyr PTS, periplasmatic | D-glucose [periplasm] + Phosphoenolpyruvate [cytoplasm] -> D-Glucose 6-phosphate [cytoplasm] + Pyruvate [cytoplasm] | several | - | - | -
GLU_Ltex: L-glutamate diffusion extracellular to periplasm | L-glutamate [extracellular] <-> L-glutamate [periplasm] | several | - | - | -
GLUt4rpp: Na+/glutamate symport (reversible), periplasmatic | L-glutamate [periplasm] + Sodium [periplasm] <-> L-glutamate [cytoplasm] + Sodium [cytoplasm] | several | - | - | -
GLYASNtex: Glycyl-L-asparagine diffusion extracellular to periplasm | Glycyl-L-asparagine [extracellular] <-> Glycyl-L-asparagine [periplasm] | several | - | - | -
GLYASNabcpp: Glycyl-L-asparagine transport via ABC system, periplasmatic | ATP [cytoplasm] + Glycyl-L-asparagine [periplasm] + H2O [cytoplasm] -> ADP [cytoplasm] + Glycyl-L-asparagine [cytoplasm] + H+ [cytoplasm] + phosphate [cytoplasm] | several | - | - | -
GLYASPtex: Glycyl-L-aspartate diffusion extracellular to periplasm | Glycyl-L-aspartate [extracellular] <-> Glycyl-L-aspartate [periplasm] | several | - | - | -
GLYASPabcpp: Glycyl-L-aspartate transport via ABC system, periplasmatic | ATP [cytoplasm] + Glycyl-L-aspartate [periplasm] + H2O [cytoplasm] -> ADP [cytoplasm] + Glycyl-L-aspartate [cytoplasm] + H+ [cytoplasm] + phosphate [cytoplasm] | several | - | - | -
GLYCYStex: Gly-Cys diffusion extracellular to periplasm | Gly-Cys [extracellular] <-> Gly-Cys [periplasm] | several | - | - | -
GLYCYSabcpp: Gly-Cys ABC transporter, periplasmatic | ATP [cytoplasm] + Gly-Cys [periplasm] + H2O [cytoplasm] -> ADP [cytoplasm] + Gly-Cys [cytoplasm] + H+ [cytoplasm] + phosphate [cytoplasm] | several | - | - | -
GLYGLNtex: Glycyl-L-glutamine diffusion extracellular to periplasm | Glycyl-L-glutamine [extracellular] <-> Glycyl-L-glutamine [periplasm] | several | - | - | -
GLYGLNabcpp: Glycyl-L-glutamine transport via ABC system, periplasmatic | ATP [cytoplasm] + Glycyl-L-glutamine [periplasm] + H2O [cytoplasm] -> ADP [cytoplasm] + Glycyl-L-glutamine [cytoplasm] + H+ [cytoplasm] + phosphate [cytoplasm] | several | - | - | -
GLYGLUtex: Glycyl-L-glutamate diffusion extracellular to periplasm | Glycyl-L-glutamate [extracellular] <-> Glycyl-L-glutamate [periplasm] | several | - | - | -
GLYGLUabcpp: Glycyl-L-glutamate transport via ABC system, periplasmatic | ATP [cytoplasm] + Glycyl-L-glutamate [periplasm] + H2O [cytoplasm] -> ADP [cytoplasm] + Glycyl-L-glutamate [cytoplasm] + H+ [cytoplasm] + phosphate [cytoplasm] | several | - | - | -
GLYLEUtex: Glycylleucine diffusion extracellular to periplasm | Glycylleucine [extracellular] <-> Glycylleucine [periplasm] | several | - | - | -
GLYLEUPEPT1tcpp: Transport of Glycylleucine by the Apical Pept1 Amino Acid Transporters, periplasmatic | Glycylleucine [periplasm] + H+ [periplasm] -> Glycylleucine [cytoplasm] + H+ [cytoplasm] | several | - | - | -
GLYMETtex: Glycyl-L-methionine diffusion extracellular to periplasm | Glycyl-L-methionine [extracellular] <-> Glycyl-L-methionine [periplasm] | several | - | - | -
GLYMETabcpp: Glycyl-L-methionine transport via ABC system, periplasmatic | ATP [cytoplasm] + Glycyl-L-methionine [periplasm] + H2O [cytoplasm] -> ADP [cytoplasm] + Glycyl-L-methionine [cytoplasm] + H+ [cytoplasm] + phosphate [cytoplasm] | several | - | - | -
GLYPHEtex: Glycylphenylalanine diffusion extracellular to periplasm | Glycylphenylalanine [extracellular] <-> Glycylphenylalanine [periplasm] | several | - | - | -
GLYPHEabcpp: Glycyl-L-phenylalanine transport via ABC system, periplasmatic | ATP [cytoplasm] + Glycylphenylalanine [periplasm] + H2O [cytoplasm] -> ADP [cytoplasm] + Glycylphenylalanine [cytoplasm] + H+ [cytoplasm] + phosphate [cytoplasm] | several | - | - | -
GLYPROtex: Glycylproline diffusion extracellular to periplasm | Glycylproline [extracellular] <-> Glycylproline [periplasm] | several | - | - | -
GLYPROabcpp: Glycyl-L-proline transport via ABC system, periplasmatic | ATP [cytoplasm] + Glycylproline [periplasm] + H2O [cytoplasm] -> ADP [cytoplasm] + Glycylproline [cytoplasm] + H+ [cytoplasm] + phosphate [cytoplasm] | several | - | - | -
GLYTYRtex: Glycyl-L-tyrosine diffusion extracellular to periplasm | Glycyl-L-tyrosine [extracellular] <-> Glycyl-L-tyrosine [periplasm] | several | - | - | -
GLYTYRabcpp: Glycyl-L-tyrosine transport via ABC system, periplasmatic | ATP [cytoplasm] + Glycyl-L-tyrosine [periplasm] + H2O [cytoplasm] -> ADP [cytoplasm] + Glycyl-L-tyrosine [cytoplasm] + H+ [cytoplasm] + phosphate [cytoplasm] | several | - | - | -
H2Otex: Water diffusion extracellular to periplasm | H2O [extracellular] <-> H2O [periplasm] | several | - | - | -